A KEGG organism pathway
Organism: Tetragenococcus halophilus NBRC 12172 (Prokaryotes > Bacteria > Bacilli > Tetragenococcus)
Projected from a reference pathway through KEGG orthologs, so not all of it need apply to this organism.

Reaction sequence 1
1) UDP-glucose => UDP-glucuronate. UDP-glucose + H2O + 2 NAD+ <=> UDP-glucuronate + 2 NADH + 2 H+ (R00286, EC 1.1.1.22). Catalysed by UDPglucose 6-dehydrogenase: ugd (TEH_04030).
2) UDP-glucuronate <=> UDP-D-galacturonate (R01385, EC 5.1.3.6). Catalysed by UDP-glucuronate 4-epimerase: TEH_04020.

Further reactions
* Ascorbate => L-Ascorbate 6-phosphate. Protein N(pi)-phospho-L-histidine + Ascorbate <=> Protein histidine + L-Ascorbate 6-phosphate (R07671, EC 2.7.1.194). Catalysed by ascorbate PTS system EIIB component: TEH_11560, TEH_20900; ascorbate PTS system EIIC component: TEH_11570, TEH_20890.
* L-Ribulose 5-phosphate <=> D-Xylulose 5-phosphate (R05850, EC 5.1.3.4). Catalysed by L-ribulose-5-phosphate 4-epimerase: araD (TEH_04370), TEH_04320.
* D-Glucuronolactone <=> D-Glucarate. D-Glucuronolactone + NAD+ + 2 H2O <=> D-Glucarate + NADH + H+ (R02957, EC 1.2.1.3). Catalysed by aldehyde dehydrogenase (NAD+): TEH_14240.
* D-Glucarate <=> 5-Dehydro-4-deoxy-D-glucarate. D-Glucarate <=> 5-Dehydro-4-deoxy-D-glucarate + H2O (R02752, EC 4.2.1.40). Catalysed by glucarate dehydratase: gudD (TEH_05290).
* 2,5-Dioxopentanoate <=> 2-Oxoglutarate. 2,5-Dioxopentanoate + NADP+ + H2O <=> 2-Oxoglutarate + NADPH + H+ (R00264, EC 1.2.1.3). Catalysed by aldehyde dehydrogenase (NAD+): TEH_14240.
* D-Glucarate <=> 2-Dehydro-3-deoxy-D-glucarate. D-Glucarate <=> 2-Dehydro-3-deoxy-D-glucarate + H2O (R08056, EC 4.2.1.40). Catalysed by glucarate dehydratase: gudD.
* D-Galactarate <=> 5-Dehydro-4-deoxy-D-glucarate. D-Galactarate <=> 5-Dehydro-4-deoxy-D-glucarate + H2O (R05608, EC 4.2.1.42). Catalysed by galactarate dehydratase: garD (TEH_05270).

This pathway is Ascorbate and aldarate metabolism - Tetragenococcus halophilus NBRC 12172.
KEGG pathway thl00053
Class: Metabolism > Carbohydrate metabolism

Modules complete in this genome
* UDP-GlcA/GalA biosynthesis, UDP-Glc => UDP-GlcA => UDP-GalA (M00999)
